# ABC transporters - Thermococcus cleftensis
KEGG pathway thm02010
Organism: Thermococcus cleftensis (Prokaryotes > Archaea > Methanobacteriota > Thermococcus)
Projected from a reference pathway through KEGG orthologs, so not all of it need apply to this organism.
Class: Environmental Information Processing > Membrane transport

The ATP-binding cassette (ABC) transporters form one of the largest known protein families, and are widespread in bacteria, archaea, and eukaryotes. They couple ATP hydrolysis to active transport of a wide variety of substrates such as ions, sugars, lipids, sterols, peptides, proteins, and drugs. The structure of a prokaryotic ABC transporter usually consists of three components; typically two integral membrane proteins each having six transmembrane segments, two peripheral proteins that bind and hydrolyze ATP, and a periplasmic (or lipoprotein) substrate-binding protein. Many of the genes for the three components form operons as in fact observed in many bacterial and archaeal genomes. On the other hand, in a typical eukaryotic ABC transporter, the membrane spanning protein and the ATP-binding protein are fused, forming a multi-domain protein with the membrane-spanning domain (MSD) and the nucleotide-binding domain (NBD).

## Interactions and regulation (reference wiring, genes placed by orthology)
Molybdate/Tungstate is linked to the complex of CL1_1514 [wtpC] + CL1_1513 [wtpB] + CL1_1512 [wtpA] (relation type not given).
Thiamine is linked to the complex of CL1_0709 [thiQ] + CL1_0708 [thiP] + CL1_1711 [thiB] (relation type not given).
Fe3+ is linked to the complex of CL1_1685 [afuC] + CL1_1686 [afuB] + CL1_1687 [afuA] (relation type not given).
Ciprofloxacin/Norfloxacin/Moxifloxacin is linked to the complex of CL1_1857 [fluoroquinolone transport system ATP-binding protein] + CL1_1858 [fluoroquinolone transport system permease protein] + CL1_1859 [fluoroquinolone transport system permease protein] (relation type not given).
Maltose/Maltodextrin is linked to CL1_0889 [msmX] (relation type not given).
Galactose oligosaccharide/Cyclomaltodextrin/Maltodextrin is linked to the complex of CL1_0889 [msmX] + CL1_0887 [ganQ] + CL1_0886 [ganP] + CL1_0885 [cycB] (relation type not given).
Melibiose/Raffinose/Isomaltotriose is linked to CL1_0889 [msmX] (relation type not given).
Mannitol/D-Sorbitol is linked to CL1_0889 [msmX] (relation type not given).
Sucrose/Maltose/alpha,alpha-Trehalose is linked to CL1_0889 [msmX] (relation type not given).
Cellobiose is linked to CL1_0889 [msmX] (relation type not given).
alpha-1,5-L-Arabinobiose/alpha-1,5-L-Arabinotriose/alpha-1,5-L-Arabinotetraose is linked to CL1_0889 [msmX] (relation type not given).
Chitobiose is linked to CL1_0889 [msmX] (relation type not given).
D-Glucose/D-Mannose is linked to CL1_0889 [msmX] (relation type not given).
Adenosine/Inosine/Uridine is linked to the complex of CL1_0021 [bmpA] + CL1_0024 [nupC] + CL1_0022 [nupA] + CL1_0023 [nupB] (relation type not given).
Cobalt ion is linked to the complex of CL1_0464 [cbiQ] + CL1_0462 [cbiM] + CL1_0465 [cbiO] + CL1_0463 [cbiN] (relation type not given).
Nickel is linked to the complex of CL1_0464 [cbiQ] + CL1_0462 [cbiM] + CL1_0465 [cbiO] (relation type not given).
Biotin is linked to CL1_1697 [bioY] (relation type not given).
Biotin is linked to the complex of CL1_1695 [ecfT] + CL1_0296 [ecfA1] + CL1_1697 [bioY] + CL1_1696 [ecfA2] (relation type not given).

## Genes
CL1_1512: molybdate/tungstate ABC transporter periplasmic substrate-binding protein [K15495]
CL1_1513: molybdate/tungstate ABC type transporter permease [K15496]
CL1_1514: molybdate/tungstate ABC type transporter ATPase [K15497; EC 7.3.2.5, 7.3.2.6]
CL1_1687: iron(III) ABC transporter periplasmic protein [K02012]
CL1_1686: iron(III) ABC transporter permease [K02011]
CL1_1685: iron(III) ABC transporter ATPase [K02010; EC 7.2.2.7]
CL1_1711: thiamine ABC transporter periplasmic binding protein [K02064]
CL1_0708: ABC type iron(III) transporter permease [K02063]
CL1_0709: ABC type sugar transporter ATPase [K02062; EC 7.6.2.15]
CL1_0889: maltooligosaccharide transport system ATP-binding protein [K10112; EC 7.5.2.-]
CL1_0885: maltooligosaccharide transport system substrate-binding protein [K15770]
CL1_0886: maltooligosaccharide transport system permease protein 1 [K15771]
CL1_0887: maltooligosaccharide transport system permease protein 2 [K15772]
CL1_0021: membrane lipoprotein [K07335]
CL1_0023: ABC type sugar transporter permease 1 [K23535]
CL1_0024: ABC type sugar transporter permease 2 [K23536]
CL1_0022: ABC type transporter ATPase 1 [K23537]
CL1_0463: cobalt ABC transport protein, CbiN [K02009]
CL1_0462: cobalt ABC transporter permease, CbiM [K02007]
CL1_0464: cobalt ABC transporter permease 1, CbiQ [K02008]
CL1_0465: cobalt ABC transporter ATPase 1 [K02006]
CL1_1697: putative biotin biosynthesis protein BioY [K03523]
CL1_1695: cobalt ABC transporter permease 2, CbiQ [K16785]
CL1_0296: cobalt transporter ATP-binding protein [K16786; EC 7.-.-.-]
CL1_1696: cobalt ABC transporter ATPase 2 [K16787; EC 7.-.-.-]
CL1_1859: hypothetical protein [K16905]
CL1_1858: hypothetical protein [K16906]
CL1_1857: ATP-binding transport protein [K16907; EC 7.6.2.-]
